LOXL3: predicted functional interactions
Reactome functional interaction network. Organism: Homo sapiens.

LOXL3 has a predicted functional interaction (classifier score) with LOXL4 (0.93).